Organism: Oryza sativa Japonica Group
Source: MapMan bin assignment (MapMan store resource 541)

Genes assigned to this bin (3):
- LOC4352549 (ATP-citrate synthase alpha chain protein 3-like)
- LOC9272295 (ATP-citrate synthase alpha chain protein 2-like)
- LOC9272485 (ATP-citrate synthase subunit alpha chain protein 1-like)

MapMan bin: Lipid metabolism > fatty acid metabolism > citrate shuttle > ATP-dependent citrate lyase heterodimer > alpha chain
Identifier: 5.1.1.2.1
Parent bin: Lipid metabolism > fatty acid metabolism > citrate shuttle > ATP-dependent citrate lyase heterodimer
